1816684.3 (emmamglass/ProbioticsAndWomensHealth): Propanoate metabolism
Organism: Corynebacterium pacaense
9 reactions and 12 genes.
The model file names no subsystems; reactions are grouped by the subsystem or pathway that their identifiers have in BiGG, VMH, KEGG or MetaCyc, so a group may be only a fragment of its pathway.
Identifiers like cdx:CDES_13945 are KEGG genes, often of other species, which seem to stand in for this genome's matching genes.

1. Lactoyl-Coa:Propanoate Coa-Transferase, EC 2.8.3.-, 2.8.3.1
   Lactoyl-CoA + Propionate <=> L-Lactate + Propionyl-CoA  (cytosol)
   Genes: cdx:CDES_13945

2. Propanoyl-Coa:Oxaloacetate C-Propanoyltransferase, EC 2.3.3.5, 4.1.3.31
   H2O + Oxaloacetate + Propionyl-CoA => 2-Methylcitrate + CoA + H+  (cytosol)
   Genes: cur:cu0448

3. 2-Hydroxybutane-1,2,3-tricarboxylate hydro-lyase, EC 4.2.1.79
   2-Methylcitrate <=> cis-2-Methylaconitate + H2O  (cytosol)
   Genes: cdx:CDES_03525

4. PTAALT-RXN, EC 2.3.1.-, 2.3.1.222, 2.3.1.8
   Phosphate + Propionyl-CoA <=> Propionyl phosphate + CoA  (cytosol)
   Genes: cef:CE2591

5. ATP:propanoate phosphotransferase, EC 2.7.2.1, 2.7.2.15
   ATP + Propionate <=> ADP + Propionyl phosphate  (cytosol)
   Genes: cef:CE2590

6. (S)-2-Methyl-3-oxopropanoyl-CoA:pyruvate carboxyltransferase, EC 2.1.3.1
   Pyruvate + D-methylmalonyl-CoA <=> Oxaloacetate + Propionyl-CoA  (cytosol)
   Genes: cef:CE0804

7. Malonyl-Coa:Pyruvate Carboxytransferase, EC 2.1.3.1
   Malonyl-CoA + Pyruvate <=> Acetyl-CoA + Oxaloacetate  (cytosol)
   Genes: cef:CE0807 or cef:CE0805 or cef:CE0804 or cef:CE0806

8. (2S,3R)-3-Hydroxybutane-1,2,3-tricarboxylate pyruvate-lyase, EC 4.1.3.30
   Methylisocitrate <=> Pyruvate + Succinate  (cytosol)
   Genes: frp:AX769_00745 or cfk:CFRA_02780

9. 2-Hydroxybutyrate:NAD+ oxidoreductase, EC 1.1.1.27
   2-Hydroxybutyrate + NAD <=> NADH + H+ + 2-Oxobutyrate  (cytosol)
   Genes: ccn:H924_12290

Genes: cef:CE0807, cef:CE0805, cef:CE0804, cef:CE0806, cur:cu0448, cdx:CDES_13945, cef:CE2591, cef:CE2590, cdx:CDES_03525, frp:AX769_00745, cfk:CFRA_02780, ccn:H924_12290